Organism: Oryza brachyantha
Source: MapMan bin assignment (PLAZA 5.0)

PLP-dependent serine racemase (1):
- LOC102716863 (serine racemase)

PLP-independent racemase (2):
LOC102703344, LOC102704598

MapMan bin: Amino acid metabolism > amino acid racemization
Identifier: 4.3
Parent bin: Amino acid metabolism
Child terms with annotated genes: Amino acid metabolism > amino acid racemization > PLP-dependent serine racemase (1); Amino acid metabolism > amino acid racemization > PLP-independent amino acid racemase (2)
